# DNA damage response > homologous recombination repair (HR) > Smc5-Smc6 complex > NSE1-NSE3-NSE4 subcomplex > ubiquitin ligase component NSE1

Organism: Davidia involucrata
Source: MapMan bin assignment (PLAZA 5.0)

Genes assigned to this bin (2):
- Dinv09746
- Dinv36333

Identifier: 14.3.6.2.2
Parent bin: DNA damage response > homologous recombination repair (HR) > Smc5-Smc6 complex > NSE1-NSE3-NSE4 subcomplex
